Organism: Solanum lycopersicum
Source: MapMan bin assignment (PLAZA 5.0)

Genes assigned to this bin (38):
LOC101252632, LOC101254257, LOC101263638, LOC101263744, LOC101266357, LOC101244333, LOC101248763, PRK2, Solyc03g019830.4, LOC101244183, LOC101252259, LOC101263033, LOC101259548, LOC101247455, Solyc09g015170.4, LOC101268851, LOC101262918, Solyc03g064010.4, LOC101265354, LOC101255081, LOC101248930, PRK3, Solyc03g122230.2, LOC101247929, Solyc03g111800.2,
LOC101247315, Solyc02g070000.4, LOC101265519, Solyc06g082610.4, LOC101265921, LOC109120363, LOC101265972, Solyc04g008650.4, LOC101251258, Solyc06g048560.2, PRK1, LOC101264309, LOC101263751

MapMan bin: Protein modification > phosphorylation > TKL protein kinase superfamily > protein kinase (LRR-III)
Identifier: 18.4.1.3
Parent bin: Protein modification > phosphorylation > TKL protein kinase superfamily
